Urea cycle in Chengkuizengella marina

Class: Nitrogen metabolism. Proteins placed by automatic annotation (unreviewed entries).

Sub-pathway: L-ornithine and urea from L-arginine
Step 1 of 1: arginase (EC 3.5.3.1). Genes: rocF (ERL59_13665, A0A6N9Q5U0)
  L-arginine + H2O = urea + L-ornithine [RHEA:20569]
